# Inositol phosphate metabolism - Phaeobacter inhibens DSM 17395
KEGG pathway pga00562
Organism: Phaeobacter inhibens DSM 17395 (Prokaryotes > Bacteria > Alphaproteobacteria > Phaeobacter)
The steps and any description are KEGG's general ones. This genome's genes are matched to them by orthology.
Class: Metabolism > Carbohydrate metabolism

Reactions
- 1D-myo-Inositol 3-phosphate => myo-Inositol. 1D-myo-Inositol 3-phosphate + H2O <=> myo-Inositol + Orthophosphate (R01187, EC 3.1.3.25). Catalysed by myo-inositol-1(or 4)-monophosphatase: suhB1 (PGA1_c11720), suhB2 (PGA1_c33490).
- Inositol 1-phosphate => myo-Inositol. Inositol 1-phosphate + H2O <=> myo-Inositol + Orthophosphate (R01185, EC 3.1.3.25). Catalysed by myo-inositol-1(or 4)-monophosphatase: suhB1, suhB2.
- myo-Inositol <=> 2,4,6/3,5-Pentahydroxycyclohexanone. myo-Inositol + NAD+ <=> 2,4,6/3,5-Pentahydroxycyclohexanone + NADH + H+ (R01183, EC 1.1.1.18). Catalysed by myo-inositol 2-dehydrogenase / D-chiro-inositol 1-dehydrogenase: idhA (PGA1_c07210).
- 2,4,6/3,5-Pentahydroxycyclohexanone <=> 3D-3,5/4-Trihydroxycyclohexane-1,2-dione. 2,4,6/3,5-Pentahydroxycyclohexanone <=> 3D-3,5/4-Trihydroxycyclohexane-1,2-dione + H2O (R02782, EC 4.2.1.44). Catalysed by inosose dehydratase: PGA1_c07270.
- 3D-3,5/4-Trihydroxycyclohexane-1,2-dione => 5-Deoxy-D-glucuronate. 3D-3,5/4-Trihydroxycyclohexane-1,2-dione + H2O <=> 5-Deoxy-D-glucuronate (R08603, EC 3.7.1.22). Catalysed by 3D-(3,5/4)-trihydroxycyclohexane-1,2-dione acylhydrolase (decyclizing): iolD (PGA1_c07250).
- 5-Deoxy-D-glucuronate <=> 2-Deoxy-5-keto-D-gluconic acid (R08503, EC 5.3.1.30). Catalysed by 5-deoxy-glucuronate isomerase: PGA1_c07230.
- 2-Deoxy-5-keto-D-gluconic acid => 2-Deoxy-5-keto-D-gluconic acid 6-phosphate. 2-Deoxy-5-keto-D-gluconic acid + ATP <=> 2-Deoxy-5-keto-D-gluconic acid 6-phosphate + ADP (R05661, EC 2.7.1.92). Catalysed by 5-dehydro-2-deoxygluconokinase: PGA1_c07240.
- 3-Oxopropanoate => Acetyl-CoA. 3-Oxopropanoate + CoA + NAD+ <=> Acetyl-CoA + CO2 + NADH + H+ (R00705, EC 1.2.1.18, 1.2.1.27). Catalysed by malonate-semialdehyde dehydrogenase (acetylating) / methylmalonate-semialdehyde dehydrogenase: mmsA (PGA1_c17300).
- 3-Oxopropanoate => Acetyl-CoA. 3-Oxopropanoate + CoA + NADP+ <=> Acetyl-CoA + CO2 + NADPH + H+ (R00706, EC 1.2.1.18). Catalysed by malonate-semialdehyde dehydrogenase (acetylating) / methylmalonate-semialdehyde dehydrogenase: mmsA.
- Glycerone phosphate => D-Glyceraldehyde 3-phosphate. D-Glyceraldehyde 3-phosphate <=> Glycerone phosphate (R01015, EC 5.3.1.1). Catalysed by triosephosphate isomerase (TIM): tpiA (PGA1_c20650).
- myo-Inositol 4-phosphate => myo-Inositol. myo-Inositol 4-phosphate + H2O <=> myo-Inositol + Orthophosphate (R01186, EC 3.1.3.25). Catalysed by myo-inositol-1(or 4)-monophosphatase: suhB1, suhB2.
- 1D-chiro-Inositol <=> 1-Keto-D-chiro-inositol. 1D-chiro-Inositol + NAD+ <=> 1-Keto-D-chiro-inositol + NADH + H+ (R09951, EC 1.1.1.369). Catalysed by myo-inositol 2-dehydrogenase / D-chiro-inositol 1-dehydrogenase: idhA.
